Organism: Eragrostis curvula
Source: MapMan bin assignment (PLAZA 5.0)

Genes assigned to this bin (1):
- EJB05_28168

MapMan bin: Protein biosynthesis > translation initiation > Pre-Initiation Complex (PIC) module > eIF2 Met-tRNA binding factor activity > eIF2-regulatory factor (eIF5C)
Identifier: 17.4.1.2.4
Parent bin: Protein biosynthesis > translation initiation > Pre-Initiation Complex (PIC) module > eIF2 Met-tRNA binding factor activity
